A KEGG organism pathway
Organism: Tripterygium wilfordii (thunder duke vine) (Eukaryotes > Plants > Eudicots > Bittersweet family)
Derived from the reference map by orthology, which does not show that the pathway is active here.

Reaction sequence 1:
Step 1: L-Leucine <=> 4-Methyl-2-oxopentanoate. L-Leucine + 2-Oxoglutarate <=> 4-Methyl-2-oxopentanoate + L-Glutamate (R01090, EC 2.6.1.42). Catalysed by branched-chain amino acid aminotransferase: 119987172, 119998666, 120008930, 120009023, 120011535, 120011537, 120011724.
Step 2: 4-Methyl-2-oxopentanoate + Enzyme N6-(lipoyl)lysine => [Dihydrolipoyllysine-residue (2-methylpropanoyl)transferase] S-(3-methylbutanoyl)dihydrolipoyllysine. 4-Methyl-2-oxopentanoate + Thiamin diphosphate <=> 3-Methyl-1-hydroxybutyl-ThPP + CO2 (R07601, EC 1.2.4.4). Catalysed by 2-oxoisovalerate dehydrogenase E1 component subunit alpha: 120016407; 2-oxoisovalerate dehydrogenase E1 component subunit beta: 119980072. Then: 3-Methyl-1-hydroxybutyl-ThPP + Enzyme N6-(lipoyl)lysine <=> [Dihydrolipoyllysine-residue (2-methylpropanoyl)transferase] S-(3-methylbutanoyl)dihydrolipoyllysine + Thiamin diphosphate (R07602, EC 1.2.4.4). Catalysed by 2-oxoisovalerate dehydrogenase E1 component subunit alpha: 120016407; 2-oxoisovalerate dehydrogenase E1 component subunit beta: 119980072.
Step 3: [Dihydrolipoyllysine-residue (2-methylpropanoyl)transferase] S-(3-methylbutanoyl)dihydrolipoyllysine => 3-Methylbutanoyl-CoA + Enzyme N6-(dihydrolipoyl)lysine. 3-Methylbutanoyl-CoA + Enzyme N6-(dihydrolipoyl)lysine <=> CoA + [Dihydrolipoyllysine-residue (2-methylpropanoyl)transferase] S-(3-methylbutanoyl)dihydrolipoyllysine (R04097, EC 2.3.1.168). Catalysed by 2-oxoisovalerate dehydrogenase E2 component (dihydrolipoyl transacylase): 120015103, 120016649.
Step 4: Enzyme N6-(dihydrolipoyl)lysine => Enzyme N6-(lipoyl)lysine. Enzyme N6-(dihydrolipoyl)lysine + NAD+ <=> Enzyme N6-(lipoyl)lysine + NADH + H+ (R07618, EC 1.8.1.4). Catalysed by dihydrolipoyl dehydrogenase: 120012986, 120013589, 120014412, 120014718.
Step 5: From the product of step 3: 3-Methylbutanoyl-CoA => 3-Methylcrotonyl-CoA. 3-Methylbutanoyl-CoA + FAD <=> 3-Methylcrotonyl-CoA + FADH2 (R04095, EC 1.3.8.4, 1.3.8.7). Catalysed by acyl-CoA dehydrogenase: 120000006, 120013461; isovaleryl-CoA dehydrogenase: 119992224.
Step 6: 3-Methylcrotonyl-CoA => 3-Methylglutaconyl-CoA. ATP + 3-Methylcrotonyl-CoA + HCO3- <=> ADP + Orthophosphate + 3-Methylglutaconyl-CoA (R04138, EC 6.4.1.4). Catalysed by 3-methylcrotonyl-CoA carboxylase alpha subunit: 120010758; 3-methylcrotonyl-CoA carboxylase beta subunit: 119982300.
Step 7: 3-Methylglutaconyl-CoA <=> (S)-3-Hydroxy-3-methylglutaryl-CoA. (S)-3-Hydroxy-3-methylglutaryl-CoA <=> 3-Methylglutaconyl-CoA + H2O (R02085, EC 4.2.1.18). Catalysed by methylglutaconyl-CoA hydratase: 120003273.
Step 8: (S)-3-Hydroxy-3-methylglutaryl-CoA => Acetoacetate. (S)-3-Hydroxy-3-methylglutaryl-CoA <=> Acetyl-CoA + Acetoacetate (R01360, EC 4.1.3.4). Catalysed by hydroxymethylglutaryl-CoA lyase: 119988602, 120002988, 120011769.

Further reactions:
  3-Methyl-2-oxobutanoic acid + Thiamin diphosphate => 2-Methyl-1-hydroxypropyl-ThPP. 3-Methyl-2-oxobutanoic acid + Thiamin diphosphate <=> 2-Methyl-1-hydroxypropyl-ThPP + CO2 (R07599, EC 1.2.4.4). Catalysed by 2-oxoisovalerate dehydrogenase E1 component subunit alpha: 120016407; 2-oxoisovalerate dehydrogenase E1 component subunit beta: 119980072.
  2-Methyl-1-hydroxypropyl-ThPP + Enzyme N6-(lipoyl)lysine <=> [Dihydrolipoyllysine-residue (2-methylpropanoyl)transferase] S-(2-methylpropanoyl)dihydrolipoyllysine + Thiamin diphosphate (R07600, EC 1.2.4.4). Catalysed by 2-oxoisovalerate dehydrogenase E1 component subunit alpha: 120016407; 2-oxoisovalerate dehydrogenase E1 component subunit beta: 119980072.
  (S)-3-Methyl-2-oxopentanoic acid + Thiamin diphosphate => 2-Methyl-1-hydroxybutyl-ThPP. (S)-3-Methyl-2-oxopentanoic acid + Thiamin diphosphate <=> 2-Methyl-1-hydroxybutyl-ThPP + CO2 (R07603, EC 1.2.4.4). Catalysed by 2-oxoisovalerate dehydrogenase E1 component subunit alpha: 120016407; 2-oxoisovalerate dehydrogenase E1 component subunit beta: 119980072.
  Enzyme N6-(lipoyl)lysine + 2-Methyl-1-hydroxybutyl-ThPP => [Dihydrolipoyllysine-residue (2-methylpropanoyl)transferase] S-(2-methylbutanoyl)dihydrolipoyllysine + Thiamin diphosphate. 2-Methyl-1-hydroxybutyl-ThPP + Enzyme N6-(lipoyl)lysine <=> [Dihydrolipoyllysine-residue (2-methylpropanoyl)transferase] S-(2-methylbutanoyl)dihydrolipoyllysine + Thiamin diphosphate (R07604, EC 1.2.4.4). Catalysed by 2-oxoisovalerate dehydrogenase E1 component subunit alpha: 120016407; 2-oxoisovalerate dehydrogenase E1 component subunit beta: 119980072.
  [Dihydrolipoyllysine-residue (2-methylpropanoyl)transferase] S-(2-methylbutanoyl)dihydrolipoyllysine => (S)-2-Methylbutanoyl-CoA + Enzyme N6-(dihydrolipoyl)lysine. (S)-2-Methylbutanoyl-CoA + Enzyme N6-(dihydrolipoyl)lysine <=> CoA + [Dihydrolipoyllysine-residue (2-methylpropanoyl)transferase] S-(2-methylbutanoyl)dihydrolipoyllysine (R03174, EC 2.3.1.168). Catalysed by 2-oxoisovalerate dehydrogenase E2 component (dihydrolipoyl transacylase): 120015103, 120016649.
  (S)-2-Methylbutanoyl-CoA => 2-Methylbut-2-enoyl-CoA. (S)-2-Methylbutanoyl-CoA + Acceptor <=> 2-Methylbut-2-enoyl-CoA + Reduced acceptor (R03172, EC 1.3.8.7). Catalysed by acyl-CoA dehydrogenase: 120000006, 120013461.
  2-Methylbut-2-enoyl-CoA => (2S,3S)-3-Hydroxy-2-methylbutanoyl-CoA. (2S,3S)-3-Hydroxy-2-methylbutanoyl-CoA <=> 2-Methylbut-2-enoyl-CoA + H2O (R04204, EC 4.2.1.17). Catalysed by enoyl-CoA hydratase: 120014062.
  Acetyl-CoA <=> Acetoacetyl-CoA. 2 Acetyl-CoA <=> CoA + Acetoacetyl-CoA (R00238, EC 2.3.1.9). Catalysed by acetyl-CoA C-acetyltransferase: 119991624, 120006424, 120006968.
  Acetyl-CoA + Acetoacetyl-CoA => (S)-3-Hydroxy-3-methylglutaryl-CoA. (S)-3-Hydroxy-3-methylglutaryl-CoA + CoA <=> Acetyl-CoA + H2O + Acetoacetyl-CoA (R01978, EC 2.3.3.10). Catalysed by hydroxymethylglutaryl-CoA synthase: 119987539, 120016958.
  [Dihydrolipoyllysine-residue (2-methylpropanoyl)transferase] S-(2-methylpropanoyl)dihydrolipoyllysine => 2-Methylpropanoyl-CoA + Enzyme N6-(dihydrolipoyl)lysine. 2-Methylpropanoyl-CoA + Enzyme N6-(dihydrolipoyl)lysine <=> CoA + [Dihydrolipoyllysine-residue (2-methylpropanoyl)transferase] S-(2-methylpropanoyl)dihydrolipoyllysine (R02662, EC 2.3.1.168). Catalysed by 2-oxoisovalerate dehydrogenase E2 component (dihydrolipoyl transacylase): 120015103, 120016649.
  2-Methylpropanoyl-CoA => 2-Methylprop-2-enoyl-CoA. 2-Methylpropanoyl-CoA + Acceptor <=> 2-Methylprop-2-enoyl-CoA + Reduced acceptor (R02661, EC 1.3.8.7). Catalysed by acyl-CoA dehydrogenase: 120000006, 120013461.
  2-Methylprop-2-enoyl-CoA => (S)-3-Hydroxyisobutyryl-CoA. 2-Methylprop-2-enoyl-CoA + H2O <=> (S)-3-Hydroxyisobutyryl-CoA (R04224, EC 4.2.1.17). Catalysed by enoyl-CoA hydratase: 120014062.
  (S)-3-Hydroxyisobutyryl-CoA => (S)-3-Hydroxyisobutyrate. (S)-3-Hydroxyisobutyryl-CoA + H2O <=> CoA + (S)-3-Hydroxyisobutyrate (R05064, EC 3.1.2.4). Catalysed by 3-hydroxyisobutyryl-CoA hydrolase: 119981633, 119981715, 119982328, 119987524, 119992570, 119995191, 120004397, 120004836, 120004946, 120006151.
  (S)-3-Hydroxyisobutyrate <=> (S)-Methylmalonate semialdehyde. (S)-3-Hydroxyisobutyrate + NAD+ <=> (S)-Methylmalonate semialdehyde + NADH + H+ (R05066, EC 1.1.1.31). Catalysed by 3-hydroxyisobutyrate/3-hydroxypropionate dehydrogenase: 119988537.
  (S)-Methylmalonate semialdehyde => Methylmalonate. (S)-Methylmalonate semialdehyde + NAD+ + H2O <=> Methylmalonate + NADH + H+ (R03869, EC 1.2.1.3). Catalysed by aldehyde dehydrogenase (NAD+): 119994633, 119997415, 119999292, 120001825, 120015868, 120016818, 120017045, 120017105; aldehyde dehydrogenase family 7 member A1: 119984486.
  Methylmalonate => (R)-Methylmalonyl-CoA. Methylmalonate + CoA + ATP <=> (R)-Methylmalonyl-CoA + AMP + Diphosphate (R03383, EC 6.2.1.-). Catalysed by malonyl-CoA/methylmalonyl-CoA synthetase: 119990383, 120011548.
  3-Methylcrotonyl-CoA <=> 3-Hydroxyisovaleryl-CoA. 3-Hydroxyisovaleryl-CoA <=> 3-Methylcrotonyl-CoA + H2O (R04137, EC 4.2.1.17). Catalysed by enoyl-CoA hydratase: 120014062.
  L-Valine <=> 3-Methyl-2-oxobutanoic acid. L-Valine + 2-Oxoglutarate <=> 3-Methyl-2-oxobutanoic acid + L-Glutamate (R01214, EC 2.6.1.42). Catalysed by branched-chain amino acid aminotransferase: 119987172, 119998666, 120008930, 120009023, 120011535, 120011537, 120011724.
  (R)-3-Amino-2-methylpropanoate <=> 2-Methyl-3-oxopropanoate. (R)-3-Amino-2-methylpropanoate + Pyruvate <=> 2-Methyl-3-oxopropanoate + L-Alanine (R02050, EC 2.6.1.40). Catalysed by alanine-glyoxylate transaminase / (R)-3-amino-2-methylpropionate-pyruvate transaminase: 119986541, 119990079, 120013516.
  2-Methyl-3-oxopropanoate => Propanoyl-CoA. 2-Methyl-3-oxopropanoate + CoA + NAD+ <=> Propanoyl-CoA + CO2 + NADH + H+ (R00922, EC 1.2.1.27). Catalysed by malonate-semialdehyde dehydrogenase (acetylating) / methylmalonate-semialdehyde dehydrogenase: 119982350, 119982402, 119998678.
  L-Isoleucine <=> (S)-3-Methyl-2-oxopentanoic acid. L-Isoleucine + 2-Oxoglutarate <=> (S)-3-Methyl-2-oxopentanoic acid + L-Glutamate (R02199, EC 2.6.1.42). Catalysed by branched-chain amino acid aminotransferase: 119987172, 119998666, 120008930, 120009023, 120011535, 120011537, 120011724.

Name of this pathway: Valine, leucine and isoleucine degradation - Tripterygium wilfordii (thunder duke vine)
KEGG pathway twl00280
Class: Metabolism > Amino acid metabolism

Modules complete in this genome:
  Leucine degradation, leucine => acetoacetate + acetyl-CoA (M00036)
